5,6,7,8-tetrahydromethanopterin biosynthesis in Ignicoccus islandicus DSM 13165

Class: Cofactor biosynthesis. Proteins placed by automatic annotation (unreviewed entries).

Member: beta-ribofuranosylphenol 5'-phosphate synthase (EC 2.4.2.54). Genes: EYM_04885 (A0A0U2M9R6)
  5-phospho-alpha-D-ribose 1-diphosphate + 4-hydroxybenzoate + H(+) = 4-(beta-D-ribofuranosyl)phenol 5'-phosphate + CO2 + diphosphate [RHEA:48556]
